Photosynthesis > CAM/C4 photosynthesis > phosphoenolpyruvate (PEP) carboxylase activity > PEP carboxylase
Medicago truncatula, MapMan bin assignment (PLAZA 5.0)

Identifier: 1.4.1.1
Parent bin: Photosynthesis > CAM/C4 photosynthesis > phosphoenolpyruvate (PEP) carboxylase activity

Genes assigned to this bin (5):
- Medtr2g092930
- Medtr8g463920
- Medtr0002s0890
- Medtr4g079860
- Medtr2g076670
